A KEGG organism pathway
Organism: Comamonas odontotermitis (Prokaryotes > Bacteria > Betaproteobacteria > Comamonas)
Projected from a reference pathway through KEGG orthologs, so not all of it need apply to this organism.

Genes:
  LAD35_09510: TolC family outer membrane protein [K12340]
  LAD35_14340: TolC family protein [K12340]
  LAD35_14335: HlyD family type I secretion periplasmic adaptor subunit [K11003]
  gspD (LAD35_17985): type II secretion system secretin GspD [K02453]
  gspD (LAD35_21745): type II secretion system secretin GspD [K02453]
  LAD35_17940: general secretion pathway protein C [K02452]
  gspF (LAD35_18090): type II secretion system inner membrane protein GspF [K02455]
  LAD35_21700: type II secretion system F family protein [K02455]
  gspG (LAD35_17945): type II secretion system major pseudopilin GspG [K02456]
  gspG (LAD35_21705): type II secretion system major pseudopilin GspG [K02456]
  LAD35_17950: prepilin-type N-terminal cleavage/methylation domain-containing protein [K02457]
  LAD35_21710: prepilin-type N-terminal cleavage/methylation domain-containing protein [K02457]
  gspI (LAD35_17955): type II secretion system minor pseudopilin GspI [K02458]
  LAD35_21715: prepilin-type N-terminal cleavage/methylation domain-containing protein [K02458]
  LAD35_17960: prepilin-type N-terminal cleavage/methylation domain-containing protein [K02459]
  LAD35_21720: prepilin-type N-terminal cleavage/methylation domain-containing protein [K02459]
  gspK (LAD35_17965): type II secretion system minor pseudopilin GspK [K02460]
  LAD35_21725: general secretion pathway protein GspK [K02460]
  LAD35_17970: general secretion pathway protein GspL [K02461]
  LAD35_21730: PilN domain-containing protein [K02461]
  LAD35_17975: type II secretion system protein M [K02462]
  LAD35_21735: type II secretion system protein M [K02462]
  LAD35_05165: GspE/PulE family protein [K02454; EC 7.4.2.8]
  tadA (LAD35_17990): Flp pilus assembly complex ATPase component TadA [K02454; EC 7.4.2.8]
  gspE (LAD35_21695): type II secretion system ATPase GspE [K02454; EC 7.4.2.8]
  secD (LAD35_19490): protein translocase subunit SecD [K03072]
  secF (LAD35_19485): protein translocase subunit SecF [K03074]
  secE (LAD35_02345): preprotein translocase subunit SecE [K03073]
  secG (LAD35_05995): preprotein translocase subunit SecG [K03075]
  secY (LAD35_21340): preprotein translocase subunit SecY [K03076]
  yajC (LAD35_19495): preprotein translocase subunit YajC [K03210]
  yidC (LAD35_20255): membrane protein insertase YidC [K03217]
  secA (LAD35_17175): preprotein translocase subunit SecA [K03070; EC 7.4.2.8]
  ftsY (LAD35_04140): signal recognition particle-docking protein FtsY [K03110]
  secB (LAD35_04230): protein-export chaperone SecB [K03071]
  ffh (LAD35_03345): signal recognition particle protein [K03106; EC 3.6.5.4]
  tatA (LAD35_17255): Sec-independent protein translocase subunit TatA [K03116]
  tatB (LAD35_17250): Sec-independent protein translocase protein TatB [K03117]
  tatC (LAD35_17245): twin-arginine translocase subunit TatC [K03118]

The pathway described above: Bacterial secretion system - Comamonas odontotermitis
KEGG pathway codo03070
Class: Environmental Information Processing > Membrane transport
